Organism: Algibacter lectus. Proteins placed by automatic annotation (unreviewed entries).

Member: lipid IVA 3-deoxy-D-manno-octulosonic acid transferase (EC 2.4.99.12). Genes: DFQ06_3458 (A0A4R8M8F7)
  lipid IVA (E. coli) + CMP-3-deoxy-beta-D-manno-octulosonate = alpha-Kdo-(2->6)-lipid IVA (E. coli) + CMP + H(+) [RHEA:28066]

Pathway: LPS core biosynthesis (bacterial outer membrane biogenesis) in Algibacter lectus.
